Organism: Arsukibacterium tuosuense. Proteins placed by automatic annotation (unreviewed entries).

Sub-pathway: 5-phospho-alpha-D-ribose 1-diphosphate from D-ribose 5-phosphate (route I)
Step 1 of 1: ribose-phosphate diphosphokinase (EC 2.7.6.1). Genes: prs (SAMN06297280_2422, A0A285J248)
  D-ribose 5-phosphate + ATP = 5-phospho-alpha-D-ribose 1-diphosphate + AMP + H(+) [RHEA:15609]

Not placed at a step:
Member: phosphopentomutase (EC 5.4.2.7). Genes: deoB (SAMN06297280_2435, A0A285J0M2)
  alpha-D-ribose 1-phosphate = D-ribose 5-phosphate [RHEA:18793]
  2-deoxy-alpha-D-ribose 1-phosphate = 2-deoxy-D-ribose 5-phosphate [RHEA:27658]

Pathway: 5-phospho-alpha-D-ribose 1-diphosphate biosynthesis (metabolic intermediate biosynthesis) in Arsukibacterium tuosuense.
